Organism: Corynebacterium hindlerae. Proteins placed by automatic annotation (unreviewed entries).

Other members. Genes: rfbD (HW450_04320, A0A7G5FH60)

Pathway: dTDP-L-rhamnose biosynthesis (carbohydrate biosynthesis) in Corynebacterium hindlerae.
